# Starch and sucrose metabolism - Coxiella burnetii RSA 331
KEGG pathway cbs00500
Organism: Coxiella burnetii RSA 331 (Prokaryotes > Bacteria > other Gammaproteobacteria > Coxiella)
Derived from the reference map by orthology, which does not show that the pathway is active here.
Class: Metabolism > Carbohydrate metabolism

## Reactions
* D-Glucose 1-phosphate => UDP-glucose. UTP + D-Glucose 1-phosphate <=> Diphosphate + UDP-glucose (R00289, EC 2.7.7.9). Catalysed by UTP--glucose-1-phosphate uridylyltransferase: galU (COXBURSA331_A1101).
* D-Glucose 1-phosphate <=> D-Glucose 6-phosphate (R08639, EC 5.4.2.2). Catalysed by phosphomannomutase / phosphoglucomutase: algC (COXBURSA331_A0399).
* D-Glucose 6-phosphate <=> D-Fructose 6-phosphate (R00771, EC 5.3.1.9). Catalysed by glucose-6-phosphate isomerase: pgi (COXBURSA331_A1102).
